Organism: Paenibacillus whitsoniae. Proteins placed by automatic annotation (unreviewed entries).

Sub-pathway: CoA from (R)-pantothenate
Step 1 of 5: pantothenate kinase (EC 2.7.1.33). Genes: coaX (EJQ19_29335, A0A3S0BQJ3)
  (R)-pantothenate + ATP = (R)-4'-phosphopantothenate + ADP + H(+) [RHEA:16373]
Step 3 of 5: phosphopantothenoylcysteine decarboxylase (EC 4.1.1.36); phosphopantothenate--cysteine ligase (CTP) (EC 6.3.2.5). Genes: coaBC (EJQ19_16465, A0A3S0BUL0)
  N-[(R)-4-phosphopantothenoyl]-L-cysteine + H(+) = (R)-4'-phosphopantetheine + CO2 [RHEA:16793]
  (R)-4'-phosphopantothenate + L-cysteine + CTP = N-[(R)-4-phosphopantothenoyl]-L-cysteine + CMP + diphosphate + H(+) [RHEA:19397]
Step 4 of 5: pantetheine-phosphate adenylyltransferase (EC 2.7.7.3). Genes: coaD (EJQ19_16240, A0A430JC66)
  (R)-4'-phosphopantetheine + ATP + H(+) = 3'-dephospho-CoA + diphosphate [RHEA:19801]
Step 5 of 5: dephospho-CoA kinase (EC 2.7.1.24). Genes: coaE (EJQ19_01790, A0A430JKJ3)
  3'-dephospho-CoA + ATP = ADP + CoA + H(+) [RHEA:18245]

Pathway: coenzyme A biosynthesis (cofactor biosynthesis) in Paenibacillus whitsoniae.
